RNA processing > organelle machinery > RNA modification > C-to-U RNA editing > PPR-type RNA editing factor activities > RNA editing factor (MEF22)
Tarenaya hassleriana, MapMan bin assignment (PLAZA 5.0)

Identifier: 16.11.3.3.4.17
Parent bin: RNA processing > organelle machinery > RNA modification > C-to-U RNA editing > PPR-type RNA editing factor activities

Genes assigned to this bin (1):
- THA.LOC104815925
